A KEGG organism pathway
Organism: Trypanosoma cruzi (Eukaryotes > Protists > Euglenozoa > Kinetoplasts)
Projected from a reference pathway through KEGG orthologs, so not all of it need apply to this organism.

Reactions:
- Ammonia => L-Glutamine. ATP + L-Glutamate + Ammonia <=> ADP + Orthophosphate + L-Glutamine (R00253, EC 6.3.1.2). Catalysed by glutamine synthetase: 503405.10, 508175.370.
- L-Glutamate <=> Ammonia. L-Glutamate + NADP+ + H2O <=> 2-Oxoglutarate + Ammonia + NADPH + H+ (R00248, EC 1.4.1.4). Catalysed by glutamate dehydrogenase (NADP+): 507875.20, 508111.30.
- Nitrile => Ammonia. Nitrile + 2 H2O <=> Carboxylate + Ammonia (R00540, EC 3.5.5.1). Catalysed by nitrilase: 510039.40.

Compounds on the reference map, across all species:
Oxygen; CO2; Ammonia; L-Glutamate; Formate; L-Glutamine; Nitrite; Carbamoyl phosphate; Hydroxylamine; Nitrate; HCO3-; Formamide; Nitric oxide; Nitrogen; Nitrile; Nitrous oxide; Cyanate; Carbamate; Hydrazine; Nitroalkane

Name of this pathway: Nitrogen metabolism - Trypanosoma cruzi
KEGG pathway tcr00910
Class: Metabolism > Energy metabolism

The biological process of the nitrogen cycle is a complex interplay among many microorganisms catalyzing different reactions, where nitrogen is found in various oxidation states ranging from +5 in nitrate to -3 in ammonia. The core nitrogen cycle involves four reduction pathways and two oxidation pathways. Nitrogen fixation is the process of reducing atmospheric molecular nitrogen to ammonia, a biologically useful reduced form incorporated into amino acids and other vital compounds. The ability of fixing atmospheric nitrogen by the nitrogenase enzyme complex is present in restricted prokaryotes (diazotrophs). The other reduction pathways are assimilatory nitrate reduction and dissimilatory nitrate reduction both for conversion to ammonia, and denitrification. Denitrification is a respiration in which nitrate or nitrite is reduced as a terminal electron acceptor under low oxygen or anoxic conditions, producing gaseous nitrogen compounds (N2, NO and N2O) to the atmosphere. The two oxidation pathways are nitrification and anaerobic ammonium oxidation (anammox). Nitrification is the oxidation of ammonia (NH3) with oxygen into nitrite followed by the oxidation of nitrite into nitrate. The first step is performed by ammonia-oxidizing microorganisms (e.g., Nitrosomonas and Nitrosococcus) and the second step by nitrite-oxidizing microorganisms (e.g., Nitrobacter). Anammox is a biochemical process of oxidizing ammonium (NH4+) into dinitrogen gas (N2) using nitrite as an electron acceptor. It occurs in the anammoxosome, a membrane bound compartment inside the cytoplasm, of anammox bacteria (e.g., Planctomycetes).

Related pathways:
- Arginine biosynthesis; Alanine, aspartate and glutamate metabolism; Cyanoamino acid metabolism; Glyoxylate and dicarboxylate metabolism
